Glutamine biosynthesis in Oleiphilus messinensis ME102

Genome GCF_002162375.1 (Gammaproteobacteria); 6 of 6 orthologous groups present.

- GdhA, Glutamate dehydrogenase (COG0334; EC 1.4.1.2;EC 1.4.1.4): OLMES_RS04215 (WP_087460102.1, 341 aa)
- GlnA, Glutamine synthetase (COG0174; EC 6.3.1.2): OLMES_RS03595 (WP_087459993.1, 468 aa)
- GltB1, Glutamate synthase domain 1 (COG0067; EC 1.4.1.13): OLMES_RS03885 (WP_087460047.1, 1480 aa)
- GltB2, Glutamate synthase domain 2 (COG0069; EC 1.4.1.13): OLMES_RS00620 (WP_087459463.1, 507 aa), OLMES_RS03885 (WP_087460047.1, 1480 aa)
- GltB3, Glutamate synthase domain 3 (COG0070; EC 1.4.1.13): OLMES_RS03885 (WP_087460047.1, 1480 aa)
- GltD, NADPH-dependent glutamate synthase small chain (COG0493; EC 1.4.1.13): OLMES_RS03890 (WP_087460048.1, 472 aa), OLMES_RS14580 (WP_087461939.1, 679 aa), OLMES_RS21070 (WP_087463083.1, 682 aa)
